Organism: Rhodobacter capsulatus SB 1003. Proteins placed by automatic annotation (unreviewed entries).

Member: UDP-glucose 4-epimerase (EC 5.1.3.2). Genes: galE (RCAP_rcc00124, D5AKP7)
  UDP-alpha-D-glucose = UDP-alpha-D-galactose [RHEA:22168]

Pathway: galactose metabolism (carbohydrate metabolism) in Rhodobacter capsulatus SB 1003.
